Protein lipoylation via endogenous pathway in Ectopseudomonas toyotomiensis

Class: Protein modification. Proteins placed by automatic annotation (unreviewed entries).

Sub-pathway: protein N(6)-(lipoyl)lysine from octanoyl-[acyl-carrier-protein]
Step 1 of 2: lipoyl(octanoyl) transferase (EC 2.3.1.181). Genes: lipB (SAMN05216177_107248, A0A1I5VGI5)
  octanoyl-[ACP] + L-lysyl-[protein] = N(6)-octanoyl-L-lysyl-[protein] + holo-[ACP] + H(+) [RHEA:17665]
Step 2 of 2: lipoyl synthase (EC 2.8.1.8). Genes: lipA (SAMN05216177_107247, A0A1I5VGG3)
  [[Fe-S] cluster scaffold protein carrying a second [4Fe-4S](2+) cluster] + N(6)-octanoyl-L-lysyl-[protein] + 2 oxidized [2Fe-2S]-[ferredoxin] + 2 S-adenosyl-L-methionine + 4 H(+) = [[Fe-S] cluster scaffold protein] + N(6)-[(R)-dihydrolipoyl]-L-lysyl-[protein] + 4 Fe(3+) + 2 hydrogen sulfide + 2 5'-deoxyadenosine + 2 L-methionine + 2 reduced [2Fe-2S]-[ferredoxin] [RHEA:16585]
